Cell wall organisation > hemicellulose > arabinogalactan > biosynthesis > beta-1,6-glucuronosyltransferase
Calamus simplicifolius, MapMan bin assignment (PLAZA 5.0)

Identifier: 21.2.5.1.3
Parent bin: Cell wall organisation > hemicellulose > arabinogalactan > biosynthesis

Genes assigned to this bin (1):
- CALSI_Maker00038529
